5-phospho-alpha-D-ribose 1-diphosphate biosynthesis in Rhodococcus koreensis

Class: Metabolic intermediate biosynthesis. Proteins placed by automatic annotation (unreviewed entries).

Sub-pathway: 5-phospho-alpha-D-ribose 1-diphosphate from D-ribose 5-phosphate (route I)
Step 1 of 1: ribose-phosphate diphosphokinase (EC 2.7.6.1). Genes: prs (SAMN04490239_3161, A0A1H4QED4)
  D-ribose 5-phosphate + ATP = 5-phospho-alpha-D-ribose 1-diphosphate + AMP + H(+) [RHEA:15609]
